Organism: Petunia axillaris
Source: MapMan bin assignment (PLAZA 5.0)

Genes assigned to this bin (3):
- Peaxi162Scf00366g00815
- Peaxi162Scf00366g00819
- Peaxi162Scf00008g03417

MapMan bin: Lipid metabolism > glycerolipid biosynthesis > diacylglycerol > phosphatidate phosphatase (LPP-epsilon)
Identifier: 5.2.2.4
Parent bin: Lipid metabolism > glycerolipid biosynthesis > diacylglycerol
